Glycine biosynthesis in Cellulomonas shaoxiangyii

Class: Amino-acid biosynthesis. Proteins placed by automatic annotation (unreviewed entries).

Sub-pathway: glycine from L-serine
Step 1 of 1: glycine hydroxymethyltransferase (EC 2.1.2.1). Genes: glyA (E5225_05035, A0A4P7SIV3)
  (6R)-5,10-methylene-5,6,7,8-tetrahydrofolate + glycine + H2O = (6S)-5,6,7,8-tetrahydrofolate + L-serine [RHEA:15481]
